Chorismate biosynthesis in Candidatus Zinderia insecticola CARI

Class: Metabolic intermediate biosynthesis. Proteins placed by automatic annotation (unreviewed entries).

Sub-pathway: chorismate from D-erythrose 4-phosphate and phosphoenolpyruvate
Step 5 of 7: shikimate kinase (EC 2.7.1.71). Genes: aroK (ZICARI_171, E0TIZ9)
  shikimate + ATP = 3-phosphoshikimate + ADP + H(+) [RHEA:13121]
Step 6 of 7: 3-phosphoshikimate 1-carboxyvinyltransferase (EC 2.5.1.19). Genes: aroA (ZICARI_036, E0TIN5)
  3-phosphoshikimate + phosphoenolpyruvate = 5-O-(1-carboxyvinyl)-3-phosphoshikimate + phosphate [RHEA:21256]
